A KEGG organism pathway
Organism: Daphnia pulicaria (Eukaryotes > Animals > other Arthropods > Crustaceans)
Derived from the reference map by orthology, which does not show that the pathway is active here.

Reaction sequence 1
Step 1: Propanoyl-CoA => (S)-Methylmalonyl-CoA. ATP + Propanoyl-CoA + HCO3- <=> ADP + Orthophosphate + (S)-Methylmalonyl-CoA (R01859, EC 6.4.1.3). Catalysed by propionyl-CoA carboxylase alpha subunit: 124329046; propionyl-CoA carboxylase beta subunit: 124327640.
Step 2: (S)-Methylmalonyl-CoA => (R)-Methylmalonyl-CoA. (R)-Methylmalonyl-CoA <=> (S)-Methylmalonyl-CoA (R02765, EC 5.1.99.1). Catalysed by methylmalonyl-CoA/ethylmalonyl-CoA epimerase: 124341388.
Step 3: (R)-Methylmalonyl-CoA <=> Succinyl-CoA (R00833, EC 5.4.99.2). Catalysed by methylmalonyl-CoA mutase: 124348887.

Reaction sequence 2 (genes listed for only part of it)
Step 1: D-Ribulose 1,5-bisphosphate => 2-Phosphoglycolate + 3-Phospho-D-glycerate. Reaction R03140. No gene is listed for this step.
Step 2: 2-Phosphoglycolate => Glycolate. 2-Phosphoglycolate + H2O <=> Glycolate + Orthophosphate (R01334, EC 3.1.3.18). Catalysed by phosphoglycolate phosphatase: 124338316.
Step 3: Glycolate + Oxygen <=> Glyoxylate + Hydrogen peroxide (R00475, EC 1.1.3.15). Catalysed by (S)-2-hydroxy-acid oxidase: 124314757, 124315425.
Step 4: Hydrogen peroxide => Oxygen. 2 Hydrogen peroxide <=> Oxygen + 2 H2O (R00009, EC 1.11.1.6). Catalysed by catalase: 124341038.
Step 5: From the product of step 3: Glyoxylate + L-Glutamate => 2-Oxoglutarate + Glycine. Glycine + 2-Oxoglutarate <=> Glyoxylate + L-Glutamate (R00372, EC 2.6.1.44). Catalysed by alanine-glyoxylate transaminase / serine-glyoxylate transaminase / serine-pyruvate transaminase: Agxt (124341773).
* Alternative to step 5: Glyoxylate => Glycine. L-Alanine + Glyoxylate <=> Pyruvate + Glycine (R00369, EC 2.6.1.44). Catalysed by alanine-glyoxylate transaminase / serine-glyoxylate transaminase / serine-pyruvate transaminase: Agxt.
Step 6: Glycine => L-Serine. 5,10-Methylenetetrahydrofolate + Glycine + H2O <=> Tetrahydrofolate + L-Serine (R00945, EC 2.1.2.1). Catalysed by glycine hydroxymethyltransferase: 124335854, Shmt (124338048).
Step 7: L-Serine + Glyoxylate <=> Hydroxypyruvate + Glycine (R00588, EC 2.6.1.45). Catalysed by alanine-glyoxylate transaminase / serine-glyoxylate transaminase / serine-pyruvate transaminase: Agxt.
Step 8: Hydroxypyruvate => D-Glycerate. D-Glycerate + NAD+ <=> Hydroxypyruvate + NADH + H+ (R01388, EC 1.1.1.81). Catalysed by glyoxylate/hydroxypyruvate reductase: 124337074. Alternatively: D-Glycerate + NADP+ <=> Hydroxypyruvate + NADPH + H+ (R01392, EC 1.1.1.79, 1.1.1.81). Catalysed by glyoxylate/hydroxypyruvate reductase: 124337074.
Step 9: D-Glycerate => 3-Phospho-D-glycerate. Reaction R01514. No gene is listed for this step.
Step 10: From the product of step 7: Glycine => Ammonia. Glycine + Tetrahydrofolate + NAD+ <=> 5,10-Methylenetetrahydrofolate + Ammonia + CO2 + NADH + H+ (R01221, EC 1.4.1.27). Catalysed by glycine cleavage system P protein (glycine dehydrogenase): 124314429, 124315157; dihydrolipoyl dehydrogenase: 124312684; glycine cleavage system T protein (aminomethyltransferase): 124341771; glycine cleavage system H protein: ppl (124352038).

Reaction sequence 3 (genes listed for only part of it)
Step 1: Acetyl-CoA + Oxaloacetate <=> Citrate. Citrate + CoA <=> Acetyl-CoA + H2O + Oxaloacetate (R00351, EC 2.3.3.1). Catalysed by citrate synthase: kdn (124344362).
Step 2: Citrate <=> cis-Aconitate. Citrate <=> cis-Aconitate + H2O (R01325, EC 4.2.1.3). Catalysed by aconitate hydratase: 124314013, 124342587, 124330346.
Step 3: cis-Aconitate <=> Isocitrate. Isocitrate <=> cis-Aconitate + H2O (R01900, EC 4.2.1.3). Catalysed by aconitate hydratase: 124314013, 124342587, 124330346.
Step 4: Isocitrate => Glyoxylate. Reaction R00479. No gene is listed for this step.
Step 5: Acetyl-CoA + Glyoxylate => (S)-Malate. Reaction R00472 or R00473 then R10612. No gene is listed for this step.
Step 6: (S)-Malate <=> Oxaloacetate. (S)-Malate + NAD+ <=> Oxaloacetate + NADH + H+ (R00342, EC 1.1.1.37). Catalysed by malate dehydrogenase: Mdh1 (124311992); malate dehydrogenase: Mdh2 (124336324).

Further reactions
* Acetyl-CoA => Acetoacetyl-CoA. 2 Acetyl-CoA <=> CoA + Acetoacetyl-CoA (R00238, EC 2.3.1.9). Catalysed by acetyl-CoA C-acetyltransferase: Acat1 (124334790), Acat2 (124315368).
* (2S)-Ethylmalonyl-CoA <=> (2R)-Ethylmalonyl-CoA (R09979, EC 5.1.99.1). Catalysed by methylmalonyl-CoA/ethylmalonyl-CoA epimerase: 124341388.
* Glycolate <=> Glyoxylate. Glycolate + NADP+ <=> Glyoxylate + NADPH + H+ (R00465, EC 1.1.1.79). Catalysed by glyoxylate/hydroxypyruvate reductase: 124337074.
* L-Glutamate => L-Glutamine. ATP + L-Glutamate + Ammonia <=> ADP + Orthophosphate + L-Glutamine (R00253, EC 6.3.1.2). Catalysed by glutamine synthetase: 124329147.
* Hydroxypyruvate <=> 2-Hydroxy-3-oxopropanoate (R01394, EC 5.3.1.22). Catalysed by hydroxypyruvate isomerase: Gip (124343319).
* D-Glycerate => 2-Phospho-D-glycerate. D-Glycerate + ATP <=> 2-Phospho-D-glycerate + ADP (R08572, EC 2.7.1.165). Catalysed by glycerate 2-kinase: 124315335.
* Acetate => Acetyl-CoA. ATP + Acetate + CoA <=> AMP + Diphosphate + Acetyl-CoA (R00235, EC 6.2.1.1). Catalysed by acetyl-CoA synthetase: 124336114, 124311025.
* N-Formylderivatives => Formate. L-Formylkynurenine + H2O <=> Formate + L-Kynurenine (R01959, EC 3.5.1.9). Catalysed by arylformamidase: 124311313.

The pathway described above: Glyoxylate and dicarboxylate metabolism - Daphnia pulicaria
KEGG pathway dpz00630
Class: Metabolism > Carbohydrate metabolism

Modules complete in this genome
* Propanoyl-CoA metabolism, propanoyl-CoA => succinyl-CoA (M00741)
* Glycine cleavage system (M00621)
